Organism: Pomatorhinus ruficollis. Proteins placed by automatic annotation (unreviewed entries).

Sub-pathway: S-adenosylmethioninamine from S-adenosyl-L-methionine
Step 1 of 1: adenosylmethionine decarboxylase (EC 4.1.1.50). Genes: Amd1 (PORRUF_R08748, A0A7L4ILB2)
  S-adenosyl-L-methionine + H(+) = S-adenosyl 3-(methylsulfanyl)propylamine + CO2 [RHEA:15981]

Pathway: S-adenosylmethioninamine biosynthesis (amine and polyamine biosynthesis) in Pomatorhinus ruficollis.
